Organism: Streptomyces abyssalis. Proteins placed by automatic annotation (unreviewed entries).

Sub-pathway: (S)-dihydroorotate from bicarbonate
Step 1 of 3: carbamoyl-phosphate synthase (glutamine-hydrolyzing) (EC 6.3.5.5); carbamoyl-phosphate synthase (ammonia) (EC 6.3.4.16). Genes: carB (AN215_01520, A0A1E7JU63)
  hydrogencarbonate + L-glutamine + 2 ATP + H2O = carbamoyl phosphate + L-glutamate + 2 ADP + phosphate + 2 H(+) [RHEA:18633]
  hydrogencarbonate + NH4(+) + 2 ATP = carbamoyl phosphate + 2 ADP + phosphate + 2 H(+) [RHEA:18029]
Step 2 of 3: aspartate carbamoyltransferase (EC 2.1.3.2). Genes: pyrB (AN215_01540, A0A1E7JU91)
  carbamoyl phosphate + L-aspartate = N-carbamoyl-L-aspartate + phosphate + H(+) [RHEA:20013]
Step 3 of 3: dihydroorotase (EC 3.5.2.3). Genes: pyrC (AN215_01535, A0A1E7JUA3)
  (S)-dihydroorotate + H2O = N-carbamoyl-L-aspartate + H(+) [RHEA:24296]

Sub-pathway: orotate from (S)-dihydroorotate (quinone route)
Step 1 of 1: dihydroorotate dehydrogenase (quinone) (EC 1.3.5.2). Genes: pyrD (AN215_01515, A0A1E7JU71)
  (S)-dihydroorotate + a quinone = orotate + a quinol [RHEA:30187]

Sub-pathway: UMP from orotate
Step 1 of 2: orotate phosphoribosyltransferase (EC 2.4.2.10). Genes: pyrE (AN215_10980, A0A1E7JPC2)
  orotidine 5'-phosphate + diphosphate = orotate + 5-phospho-alpha-D-ribose 1-diphosphate [RHEA:10380]
Step 2 of 2: orotidine-5'-phosphate decarboxylase (EC 4.1.1.23). Genes: pyrF (AN215_01510, A0A1E7JV49)
  orotidine 5'-phosphate + H(+) = UMP + CO2 [RHEA:11596]

Pathway: UMP biosynthesis via de novo pathway (pyrimidine metabolism) in Streptomyces abyssalis.
